# Protein biosynthesis > ribosome biogenesis > large ribosomal subunit (LSU) > LSU processome > pre-60S ribosomal subunit nuclear assembly > assembly factor (NSA1)

Organism: Durio zibethinus
Source: MapMan bin assignment (PLAZA 5.0)

Genes assigned to this bin (2):
- Duzib068G0683
- Duzib205G0501

Identifier: 17.1.2.2.1.3
Parent bin: Protein biosynthesis > ribosome biogenesis > large ribosomal subunit (LSU) > LSU processome > pre-60S ribosomal subunit nuclear assembly
